cGMP-PKG signaling pathway - Leptonychotes weddellii (Weddell seal)
KEGG pathway lww04022
Organism: Leptonychotes weddellii (Weddell seal) (Eukaryotes > Animals > Mammals > Carnivora)
The steps and any description are KEGG's general ones. This genome's genes are matched to them by orthology.
Class: Environmental Information Processing > Signal transduction

Interactions and regulation (reference wiring, genes placed by orthology)
  AGTR1 group (AGTR1, EDNRB, ADRA1A, ADRA1B, ADRA1D, ADRA2A, ADRA2B, ADRA2C, 102729478 [EDNRA]) activates GNAQ/GNA11 and GNA12/102751138 [GNA13].
  AGTR1 group indirectly activates TRPC6.
  GNAQ/GNA11 activates PLCB1 group (PLCB1, PLCB2, PLCB3, PLCB4).
  PLCB1 group activates D-myo-Inositol 1,4,5-trisphosphate.
  D-myo-Inositol 1,4,5-trisphosphate activates ITPR1/ITPR2/ITPR3.
  GNA12/102751138 [GNA13] indirectly activates 102738654 [RHOA]/102739474 [RHOA].
  102738654 [RHOA]/102739474 [RHOA] activates ROCK1/ROCK2.
  ROCK1/ROCK2 inhibits PPP1CB group (PPP1CB, PPP1CA, PPP1CC, PPP1R12A) by phosphorylation.
  PPP1CB group inhibits MYL9 by phosphorylation.
  PPP3CC group (PPP3CC, PPP3CB, PPP3CA, PPP3R2, PPP3R1) activates NFATC3/NFATC4 by dephosphorylation.
  NFATC3/NFATC4 binds MEF2A group (MEF2A, MEF2B, MEF2C, MEF2D) and the complex of GATA4 + SRF.
  NFATC3/NFATC4 induces expression of 102749828 [MYH6_7], NPPB and TRPC6.
  Calcium cation activates CALML5 group (CALML5, CALML4, CALM3, CALML6, CALM1, CALM2, 102726108 [CALM], 102736921 [CALM], 102736922 [CALM], 102738071 [CALM], 102738351 [CALM], 102750042 [CALM]).
  CALML5 group activates MYLK2 group (MYLK2, MYLK, MYLK3, MYLK4).
  MYLK2 group activates MYL9 by phosphorylation.
  NPPA activates INTS3.
  INTS3 activates 3',5'-Cyclic GMP.
  3',5'-Cyclic GMP activates PRKG2, CNGA1/CNGB1 and PDE2A.
  3',5'-Cyclic GMP inhibits PDE3A/PDE3B.
  PRKG2 activates SLC8A3/SLC8A1/SLC8A2, ATP1A1 group (ATP1A1, ATP1A3, ATP1A4, ATP1B2, ATP1B1, ATP1B3, ATP1B4, FXYD2, 102749975 [ATP1A]) and ATP2B3 group (ATP2B3, ATP2B2, ATP2B4, ATP2B1).
  PRKG2 indirectly activates PRKCE.
  PRKG2 activates KCNMB1 group (KCNMB1, KCNMB2, KCNMB3, KCNMB4), RGS2, GTF2I, IRAG1, PLN, CREB1 group (CREB1, ATF2, ATF4, CREB3L2, CREB3, CREB3L4, CREB3L3, CREB3L1, ATF6B), BAD, VASP, RAF1 and PPP1CB group by phosphorylation.
  PRKG2 inhibits TRPC6, CACNA1D/CACNA1F/CACNA1S and PLCB1 group by phosphorylation.
  RGS2 indirectly inhibits GNAQ/GNA11.
  KCNMB1 group inhibits CACNA1D/CACNA1F/CACNA1S.
  IRAG1 inhibits ITPR1/ITPR2/ITPR3.
  PLN binds ATP2A1/ATP2A2/ATP2A3.
  PRKCE activates KCNJ8.
  RAF1 activates MAP2K1/MAP2K2 by phosphorylation.
  MAP2K1/MAP2K2 activates MAPK1/MAPK3 by phosphorylation.
  NPPB activates INTS3.
  NPPC activates NPR2.
  NPR2 activates 3',5'-Cyclic GMP.
  ADCY1 group (ADCY1, ADCY3, ADCY4, ADCY6, ADCY7, ADCY8, ADCY9, 102729355 [ADCY4]) activates 3',5'-Cyclic AMP.
  Hydrogen peroxide indirectly activates PRKCE.
  PRKCE inhibits VDAC1 group (VDAC1, VDAC2, VDAC3, SLC25A5, SLC25A4, SLC25A31, SLC25A6, PPIF, 102751218 [VDAC1]).
  INS activates INSR.
  INSR activates IRS1 group (IRS1, IRS2, IRS4, 102749360 [IRS3]).
  IRS1 group activates PIK3CG/PIK3R6.
  PIK3CG/PIK3R6 activates AKT3/AKT2/AKT1.
  AKT3/AKT2/AKT1 activates NOS3/102741156 [NOS3] by phosphorylation.
  NOS3/102741156 [NOS3] activates Nitric oxide.
  Nitric oxide activates GUCY1A2 group (GUCY1A2, GUCY1A1, GUCY1B1, 102738224 [GUCY1B]).
  GUCY1A2 group activates 3',5'-Cyclic GMP.
  KNG1 activates BDKRB2.
  BDKRB2 activates GNAI1/GNAI2/GNAI3.
  GNAI1/GNAI2/GNAI3 activates PIK3CG/PIK3R6.
  Adenosine activates ADORA1/102730849 [ADORA1]/102738979 [ADORA3].
  ADORA1/102730849 [ADORA1]/102738979 [ADORA3] activates GNAI1/GNAI2/GNAI3.
  OPRD1 activates GNAI1/GNAI2/GNAI3.
  ADRB1/ADRB2/ADRB3 activates GNAI1/GNAI2/GNAI3.
  GNAI1/GNAI2/GNAI3 activates NOS3/102741156 [NOS3].

Genes
  MYLK2 (102737434): myosin light chain kinase 2, skeletal/cardiac muscle [K00907; EC 2.7.11.18]
  MYLK (102744951): myosin light chain kinase, smooth muscle [K00907; EC 2.7.11.18]
  MYLK3 (102745310): myosin light chain kinase 3-like [K00907; EC 2.7.11.18]
  MYLK4 (102750760): myosin light chain kinase family member 4 [K00907; EC 2.7.11.18]
  FXYD2 (102739126): sodium/potassium-transporting ATPase subunit gamma [K01538]
  ATP1A1 (102738746): sodium/potassium-transporting ATPase subunit alpha-1 [K01539; EC 7.2.2.13]
  ATP1A3 (102743274): sodium/potassium-transporting ATPase subunit alpha-3 isoform X1 [K01539; EC 7.2.2.13]
  102749975: sodium/potassium-transporting ATPase subunit alpha-2 isoform X1 [K01539; EC 7.2.2.13]
  ATP1A4 (102750268): sodium/potassium-transporting ATPase subunit alpha-4 [K01539; EC 7.2.2.13]
  ATP1B2 (102726717): sodium/potassium-transporting ATPase subunit beta-2 isoform X1 [K01540]
  ATP1B1 (102729854): sodium/potassium-transporting ATPase subunit beta-1 [K01540]
  ATP1B3 (102735480): sodium/potassium-transporting ATPase subunit beta-3 [K01540]
  ATP1B4 (102739737): protein ATP1B4 isoform X2 [K01540]
  BAD (102728568): bcl2-associated agonist of cell death [K02158]
  102726108: calmodulin-like [K02183]
  CALML5 (102726280): calmodulin-like protein 5 [K02183]
  CALML4 (102730620): LOW QUALITY PROTEIN: calmodulin-like protein 4 [K02183]
  CALM3 (102731712): calmodulin-3 [K02183]
  CALML6 (102732458): calmodulin-like protein 6 [K02183]
  CALM1 (102735924): calmodulin-1 [K02183]
  102736921: calmodulin-like [K02183]
  102736922: calmodulin-like [K02183]
  102738071: calmodulin-like [K02183]
  102738351: calmodulin-like [K02183]
  CALM2 (102738889): calmodulin-2 [K02183]
  102750042: calmodulin-like protein 3 [K02183]
  GTF2I (102734999): transcription initiation factor TFII-I [K03121]
  KNG1 (102735300): kininogen-1 isoform X1 [K03898]
  BDKRB2 (102729944): B2 bradykinin receptor isoform X1 [K03916]
  ADRA1A (102734067): alpha-1A adrenergic receptor isoform X1 [K04135]
  ADRA1B (102731415): alpha-1B adrenergic receptor [K04136]
  ADRA1D (102730984): alpha-1D adrenergic receptor [K04137]
  ADRA2A (102727516): adrenergic receptor alpha-2A [K04138]
  ADRA2B (102746155): adrenergic receptor alpha-2B [K04139]
  ADRA2C (102735145): adrenergic receptor alpha-2C [K04140]
  ADRB1 (102726319): beta-1 adrenergic receptor [K04141]
  ADRB2 (102730623): beta-2 adrenergic receptor [K04142]
  ADRB3 (102730474): beta-3 adrenergic receptor [K04143]
  AGTR1 (102733129): type-1 angiotensin II receptor [K04166]
  102729478: endothelin-1 receptor [K04197]
  EDNRB (102750997): endothelin receptor type B [K04198]
  OPRD1 (102732966): delta-type opioid receptor [K04213]
  102730849: adenosine receptor A1 [K04265]
  ADORA1 (102740567): adenosine receptor A1 [K04265]
  102738979: adenosine receptor A3 [K04268]
  GNA12 (102735043): guanine nucleotide-binding protein subunit alpha-12 [K04346]
  PPP3CC (102739246): serine/threonine-protein phosphatase 2B catalytic subunit gamma isoform [K04348; EC 3.1.3.16]
  PPP3CB (102743467): serine/threonine-protein phosphatase 2B catalytic subunit beta isoform [K04348; EC 3.1.3.16]
  PPP3CA (102747867): serine/threonine-protein phosphatase 2B catalytic subunit alpha isoform isoform X1 [K04348; EC 3.1.3.16]
  RAF1 (102726914): RAF proto-oncogene serine/threonine-protein kinase isoform X1 [K04366; EC 2.7.11.1]
  MAP2K1 (102750302): dual specificity mitogen-activated protein kinase kinase 1 [K04368; EC 2.7.12.2]
  MAP2K2 (102745982): dual specificity mitogen-activated protein kinase kinase 2 [K04369; EC 2.7.12.2]
  MAPK1 (102727849): mitogen-activated protein kinase 1 [K04371; EC 2.7.11.24]
  MAPK3 (102730012): mitogen-activated protein kinase 3 [K04371; EC 2.7.11.24]
  ATF4 (102744591): cyclic AMP-dependent transcription factor ATF-4 [K04374]
  SRF (102736468): serum response factor [K04378]
  ATF2 (102746508): cyclic AMP-dependent transcription factor ATF-2 isoform X1 [K04450]
  MEF2C (102739128): MADS-box transcription enhancer factor 2C [K04454]
  AKT3 (102734291): RAC-gamma serine/threonine-protein kinase isoform X1 [K04456; EC 2.7.11.1]
  AKT2 (102747309): RAC-beta serine/threonine-protein kinase isoform X1 [K04456; EC 2.7.11.1]
  AKT1 (102749871): RAC-alpha serine/threonine-protein kinase isoform X2 [K04456; EC 2.7.11.1]
  102738654: LOW QUALITY PROTEIN: transforming protein RhoA-like [K04513]
  102739474: transforming protein RhoA-like [K04513]
  ROCK1 (102734862): rho-associated protein kinase 1 isoform X3 [K04514; EC 2.7.11.39]
  INS (102747637): insulin [K04526]
  INSR (102730888): insulin receptor [K04527; EC 2.7.10.1]
  GNAI1 (102726697): guanine nucleotide-binding protein G(i) subunit alpha-1 isoform X1 [K04630]
  GNAI2 (102749575): guanine nucleotide-binding protein G(i) subunit alpha-2 [K04630]
  GNAI3 (102750373): guanine nucleotide-binding protein G(i) subunit alpha [K04630]
  GNAQ (102731450): guanine nucleotide-binding protein G(q) subunit alpha [K04634]
  GNA11 (102732710): guanine nucleotide-binding protein subunit alpha-11 [K04635]
  102751138: guanine nucleotide-binding protein subunit alpha-13 [K04639]
  CACNA1D (102731073): voltage-dependent L-type calcium channel subunit alpha-1D [K04851]
  CACNA1F (102742095): voltage-dependent L-type calcium channel subunit alpha-1F isoform X1 [K04853]
  CACNA1S (102745809): LOW QUALITY PROTEIN: voltage-dependent L-type calcium channel subunit alpha-1S [K04857]
  KCNMB1 (102748061): potassium large conductance calcium-activated channel subfamily M beta member 1 [K04937]
  KCNMB2 (102748402): potassium large conductance calcium-activated channel subfamily M beta member 2 [K04938]
  KCNMB3 (102749501): potassium large conductance calcium-activated channel subfamily M beta member 3 [K04939]
  KCNMB4 (102749442): potassium large conductance calcium-activated channel subfamily M beta member 4 [K04941]
  CNGA1 (102733781): cyclic nucleotide gated channel alpha 1 [K04948]
  CNGB1 (102747016): cyclic nucleotide gated channel beta 1 [K04952]
  ITPR1 (102739407): inositol 1,4,5-trisphosphate receptor type 1 [K04958]
  ITPR2 (102735685): inositol 1,4,5-trisphosphate receptor type 2 [K04959]
  ITPR3 (102745629): inositol 1,4,5-trisphosphate receptor type 3 [K04960]
  TRPC6 (102742756): transient receptor potential cation channel subfamily C member 6 [K04969]
  KCNJ8 (102729592): potassium inwardly-rectifying channel subfamily J member 8 [K05001]
  SLC8A3 (102733463): sodium/calcium exchanger 3 isoform X1 [K05849]
  SLC8A1 (102745509): sodium/calcium exchanger 1 isoform X2 [K05849]
  SLC8A2 (102746288): sodium/calcium exchanger 2 [K05849]
  ATP2B3 (102726124): plasma membrane calcium-transporting ATPase 3 [K05850; EC 7.2.2.10]
  ATP2B2 (102738408): plasma membrane calcium-transporting ATPase 2 isoform X1 [K05850; EC 7.2.2.10]
  ATP2B4 (102739967): plasma membrane calcium-transporting ATPase 4 [K05850; EC 7.2.2.10]
  ATP2B1 (102745101): plasma membrane calcium-transporting ATPase 1 isoform X1 [K05850; EC 7.2.2.10]
  PLN (102750259): cardiac phospholamban [K05852]
  ATP2A1 (102740475): sarcoplasmic/endoplasmic reticulum calcium ATPase 1 [K05853; EC 7.2.2.10]
  ATP2A2 (102743473): sarcoplasmic/endoplasmic reticulum calcium ATPase 2 [K05853; EC 7.2.2.10]
  ATP2A3 (102746427): sarcoplasmic/endoplasmic reticulum calcium ATPase 3 [K05853; EC 7.2.2.10]
  PLCB1 (102736489): 1-phosphatidylinositol 4,5-bisphosphate phosphodiesterase beta-1 [K05858; EC 3.1.4.11]
  PLCB2 (102739019): 1-phosphatidylinositol 4,5-bisphosphate phosphodiesterase beta-2 isoform X1 [K05858; EC 3.1.4.11]
  PLCB3 (102750198): 1-phosphatidylinositol 4,5-bisphosphate phosphodiesterase beta-3 [K05858; EC 3.1.4.11]
  PLCB4 (102751213): 1-phosphatidylinositol 4,5-bisphosphate phosphodiesterase beta-4 [K05858; EC 3.1.4.11]
  VDAC1 (102734457): voltage-dependent anion-selective channel protein 1 [K05862]
  102751218: voltage-dependent anion-selective channel protein 1-like [K05862]
  SLC25A5 (102734685): ADP/ATP translocase 2 [K05863]
  SLC25A4 (102737381): ADP/ATP translocase 1 [K05863]
  SLC25A31 (102745503): ADP/ATP translocase 4 [K05863]
  SLC25A6 (102750278): ADP/ATP translocase 3 [K05863]
  CREB1 (102748542): cyclic AMP-responsive element-binding protein 1 isoform X1 [K05870]
  PPP3R2 (102732630): calcineurin subunit B type 2 [K06268]
  PPP3R1 (102749914): calcineurin subunit B type 1 [K06268]
  PPP1CB (102728037): serine/threonine-protein phosphatase PP1-beta catalytic subunit [K06269; EC 3.1.3.16]
  PPP1CA (102739955): serine/threonine-protein phosphatase PP1-alpha catalytic subunit [K06269; EC 3.1.3.16]
  PPP1CC (102744224): serine/threonine-protein phosphatase PP1-gamma catalytic subunit [K06269; EC 3.1.3.16]
  PPP1R12A (102737077): protein phosphatase 1 regulatory subunit 12A [K06270]
  VASP (102728131): vasodilator-stimulated phosphoprotein isoform X4 [K06274]
  IRS2 (102741876): insulin receptor substrate 2 [K07187]
  ADCY1 (102739347): adenylate cyclase type 1 [K08041; EC 4.6.1.1]
  ADCY3 (102741598): adenylate cyclase type 3 [K08043; EC 4.6.1.1]
  102729355: adenylate cyclase type 4-like isoform X1 [K08044; EC 4.6.1.1]
  ADCY4 (102750941): adenylate cyclase type 4 [K08044; EC 4.6.1.1]
  ADCY6 (102734024): adenylate cyclase type 6 isoform X1 [K08046; EC 4.6.1.1]
  ADCY7 (102732736): adenylate cyclase type 7 isoform X1 [K08047; EC 4.6.1.1]
  ADCY8 (102733005): adenylate cyclase type 8-like [K08048; EC 4.6.1.1]
  ADCY9 (102728665): adenylate cyclase type 9 [K08049; EC 4.6.1.1]
  CREB3L2 (102735888): cyclic AMP-responsive element-binding protein 3-like protein 2 [K09048]
  CREB3 (102743115): cyclic AMP-responsive element-binding protein 3 isoform X1 [K09048]
  CREB3L4 (102744352): cyclic AMP-responsive element-binding protein 3-like protein 4 isoform X1 [K09048]
  CREB3L3 (102746287): cyclic AMP-responsive element-binding protein 3-like protein 3 isoform X2 [K09048]
  CREB3L1 (102750583): cyclic AMP-responsive element-binding protein 3-like protein 1 [K09048]
  ATF6B (102746490): cyclic AMP-dependent transcription factor ATF-6 beta [K09049]
  GATA4 (102750496): transcription factor GATA-4 isoform X1 [K09183]
  MEF2A (102738727): MADS-box transcription enhancer factor 2A [K09260]
  MEF2B (102739728): MADS-box transcription enhancer factor 2B [K09261]
  MEF2D (102731672): MADS-box transcription enhancer factor 2D [K09262]
  PPIF (102744216): peptidyl-prolyl cis-trans isomerase F, mitochondrial [K09565; EC 5.2.1.8]
  GUCY1A2 (102726502): guanylate cyclase soluble subunit alpha-2 [K12318; EC 4.6.1.2]
  GUCY1A1 (102742433): guanylate cyclase soluble subunit alpha-1 [K12318; EC 4.6.1.2]
  102738224: LOW QUALITY PROTEIN: guanylate cyclase soluble subunit beta-2-like [K12319; EC 4.6.1.2]
  GUCY1B1 (102743018): guanylate cyclase soluble subunit beta-1 isoform X1 [K12319; EC 4.6.1.2]
  INTS3 (102748387): integrator complex subunit 3-like [K12323; EC 4.6.1.2]
  NPR2 (102743744): atrial natriuretic peptide receptor 2 isoform X5 [K12324; EC 4.6.1.2]
  NPPA (102743916): natriuretic peptide A [K12334]
  NPPB (102744219): natriuretic peptide B [K12335]
  NPPC (102736568): natriuretic peptide C [K12336]
  IRAG1 (102741333): inositol 1,4,5-triphosphate receptor-associated 1 [K12337]
  MYL9 (102733307): myosin regulatory light polypeptide 9 isoform X2 [K12755]
  NOS3 (102740880): nitric oxide synthase, endothelial [K13242; EC 1.14.13.39]
  102741156: nitric oxide synthase, endothelial-like [K13242; EC 1.14.13.39]
  PDE3B (102737416): cGMP-inhibited 3',5'-cyclic phosphodiesterase B [K13296; EC 3.1.4.17]
  PDE5A (102751052): cGMP-specific 3',5'-cyclic phosphodiesterase isoform X1 [K13762; EC 3.1.4.35]
  VDAC2 (102747348): voltage-dependent anion-selective channel protein 2 [K15040]
  VDAC3 (102725835): voltage-dependent anion-selective channel protein 3 isoform X1 [K15041]
  IRS1 (102729040): insulin receptor substrate 1 [K16172]
  NFATC3 (102730825): nuclear factor of activated T-cells, cytoplasmic 3 isoform X1 [K17333]
  NFATC4 (102748078): nuclear factor of activated T-cells, cytoplasmic 4 isoform X1 [K17334]
  ROCK2 (102747780): rho-associated protein kinase 2 [K17388; EC 2.7.11.39]
  102749360: insulin receptor substrate 3 [K17445]
  IRS4 (102737797): insulin receptor substrate 4 [K17446]
  102749828: myosin heavy chain 6/7 [K17751]
  PRKCE (102749878): protein kinase C epsilon type [K18050; EC 2.7.11.13]
  RGS2 (102737539): regulator of G-protein signaling 2 [K18154]
  PDE2A (102746653): cGMP-dependent 3',5'-cyclic phosphodiesterase isoform X1 [K18283; EC 3.1.4.17]
  PDE3A (102737336): cGMP-inhibited 3',5'-cyclic phosphodiesterase A [K19021; EC 3.1.4.17]
  PRKG2 (102747285): cGMP-dependent protein kinase 2 [K19477; EC 2.7.11.12]
  PIK3CG (102744111): phosphatidylinositol 4,5-bisphosphate 3-kinase catalytic subunit gamma isoform isoform X1 [K21289; EC 2.7.1.153]
  PIK3R6 (102735278): phosphoinositide-3-kinase regulatory subunit 5/6 [K21290]
